Glycolysis in Diploscapter pachys

Class: Carbohydrate degradation. Proteins placed by automatic annotation (unreviewed entries).

Sub-pathway: D-glyceraldehyde 3-phosphate and glycerone phosphate from D-glucose
Step 1 of 4: hexokinase (EC 2.7.1.1); glucokinase (EC 2.7.1.2). Genes: WR25_26624 (A0A2A2LCA6), WR25_20161 (A0A2A2LEA6), WR25_21894 (A0A2A2LYH6)
  D-glucose + ATP = D-glucose 6-phosphate + ADP + H(+) [RHEA:17825]
  a D-hexose + ATP = a D-hexose 6-phosphate + ADP + H(+) [RHEA:22740]
  D-fructose + ATP = D-fructose 6-phosphate + ADP + H(+) [RHEA:16125]
Step 1 of 4: hexokinase (EC 2.7.1.1); glucokinase (EC 2.7.1.2); mannokinase (EC 2.7.1.7). Genes: WR25_16127 (A0A2A2LAX0)
  D-glucose + ATP = D-glucose 6-phosphate + ADP + H(+) [RHEA:17825]
  a D-hexose + ATP = a D-hexose 6-phosphate + ADP + H(+) [RHEA:22740]
  D-fructose + ATP = D-fructose 6-phosphate + ADP + H(+) [RHEA:16125]
  D-mannose + ATP = D-mannose 6-phosphate + ADP + H(+) [RHEA:11028]
Step 2 of 4: glucose-6-phosphate isomerase (EC 5.3.1.9). Genes: pgi (WR25_25319, A0A2A2JF40), pgi (WR25_20482, A0A2A2JRD1)
  alpha-D-glucose 6-phosphate = beta-D-fructose 6-phosphate [RHEA:11816]
Step 3 of 4: 6-phosphofructokinase (EC 2.7.1.11). Genes: WR25_26426 (A0A2A2JLS3), WR25_22008 (A0A2A2JQX8)
  beta-D-fructose 6-phosphate + ATP = beta-D-fructose 1,6-bisphosphate + ADP + H(+) [RHEA:16109]
Step 4 of 4: fructose-bisphosphate aldolase (EC 4.1.2.13). Genes: WR25_21408 (A0A2A2JCK3), WR25_18757 (A0A2A2KSP2), WR25_04888 (A0A2A2L1S9), WR25_23461 (A0A2A2LTC4)
  beta-D-fructose 1,6-bisphosphate = D-glyceraldehyde 3-phosphate + dihydroxyacetone phosphate [RHEA:14729]

Sub-pathway: D-glyceraldehyde 3-phosphate from glycerone phosphate
Step 1 of 1: triose-phosphate isomerase (EC 5.3.1.1). Genes: WR25_02070 (A0A2A2K6N2)
  D-glyceraldehyde 3-phosphate = dihydroxyacetone phosphate [RHEA:18585]

Sub-pathway: pyruvate from D-glyceraldehyde 3-phosphate
Step 1 of 5: glyceraldehyde-3-phosphate dehydrogenase (phosphorylating) (EC 1.2.1.12); glyceraldehyde-3-phosphate dehydrogenase (NAD(P)(+)) (phosphorylating) (EC 1.2.1.59). Genes: WR25_09943 (A0A2A2J210), WR25_06568 (A0A2A2L010)
  D-glyceraldehyde 3-phosphate + phosphate + NAD(+) = (2R)-3-phospho-glyceroyl phosphate + NADH + H(+) [RHEA:10300]
Step 2 of 5: phosphoglycerate kinase (EC 2.7.2.3). Genes: WR25_14805 (A0A2A2JGL6), WR25_17280 (A0A2A2K5L7), WR25_25189 (A0A2A2L304)
  (2R)-3-phosphoglycerate + ATP = (2R)-3-phospho-glyceroyl phosphate + ADP [RHEA:14801]
Step 3 of 5: phosphoglycerate mutase (2,3-diphosphoglycerate-dependent) (EC 5.4.2.11); phosphoglycerate mutase (2,3-diphosphoglycerate-independent) (EC 5.4.2.12). Genes: WR25_25706 (A0A2A2LXZ9)
  (2R)-2-phosphoglycerate = (2R)-3-phosphoglycerate [RHEA:15901]
Step 5 of 5: pyruvate kinase (EC 2.7.1.40). Genes: WR25_19714 (A0A2A2JVF8), WR25_12757 (A0A2A2JVT1), WR25_25040 (A0A2A2K6K3), WR25_21670 (A0A2A2LBN6)
  pyruvate + ATP = phosphoenolpyruvate + ADP + H(+) [RHEA:18157]

Not placed at a step:
Other members. Genes: WR25_15437 (A0A2A2JEY1), WR25_08162 (A0A2A2K3P4), WR25_27179 (A0A2A2KFR5), WR25_21357 (A0A2A2KRA3)
